Organism: Danio rerio

Inferred computationally, by protein orthology, from the curated human pathway; names of forms and residue numbers follow that pathway's proteins.

Steps, following the curated links (steps without a link are placed after those that make their inputs):

1. ABCG4 may mediate cholesterol efflux
Equation: CHOL [cytosol] + ATP [cytosol] + H2O [cytosol] → Pi [cytosol] + CHOL [extracellular region] + ADP [cytosol]
Catalysed by: ABCG4 dimer [plasma membrane], cholesterol transfer activity
Where:
  CHOL = cholesterol
  ABCG4 dimer = complex of 2 abcg4a
References, PMID: 12183068, 11606068

2. ABCA5 transports CHOL from lysosomal lumen to cytosol
Equation: CHOL [lysosomal lumen] + ATP [cytosol] + H2O [cytosol] → Pi [cytosol] + CHOL [cytosol] + ADP [cytosol]
Catalysed by: ABCA5 [lysosomal membrane], lipid carrier activity
References, PMID: 12504089, 24831815

3. ABCG1-mediated transport of intracellular cholesterol to the cell surface
Equation: CHOL [transport vesicle membrane] + ATP [cytosol] + H2O [cytosol] → Pi [cytosol] + CHOL [plasma membrane] + ADP [cytosol]
Catalysed by: ABCG1 dimer [plasma membrane], cholesterol transfer activity
Where:
  ABCG1 dimer = complex of 2 ABCG1
References, PMID: 15994327
Leads on, in another pathway, to: Spherical HDL binds membrane-associated free cholesterol and phospholipids; Discoidal HDL binds membrane-associated free cholesterol

4. PEX-19 docks ABCD1/D2/D3 to peroximal membrane
Equation: PEX19:ABCD1/2/3 [cytosol] + PEX3 [peroxisomal membrane] → PEX3 [peroxisomal membrane] + ABCD1-3 dimers [peroxisomal membrane] + PEX19 {S-farnesyl-L-cysteine at 296} [cytosol]
Where:
  PEX19:ABCD1/2/3 = complex of ABCD1/2/3 dimers, PEX19 {S-farnesyl-L-cysteine at 296}
  ABCD1/2/3 dimers = any of ABCD1:ABCD1, ABCD1:ABCD2, ABCD1:ABCD3, ABCD2:ABCD3
  ABCD1:ABCD1 = complex of 2 ABCD1
  ABCD1:ABCD2 = complex of ABCD2 (abcd1), ABCD1
  ABCD1:ABCD3 = complex of abcd3a, ABCD1
  ABCD2:ABCD3 = complex of abcd3a, ABCD2 (abcd1)
  ABCD1-3 dimers = any of ABCD1 homodimer, ABCD1:ABCD2, ABCD1:ABCD3, ABCD2:ABCD3
  ABCD1 homodimer = complex of 2 ABCD1
References, PMID: 9345306, 10551832, 10704444, 10777694, 15007061
Leads to: step 5

5. ABCD1-3 dimers transfer LCFAs from cytosol to peroxisomal matrix
Equation: LCFA(-) [cytosol] + ATP [cytosol] + H2O [cytosol] → LCFA [peroxisomal matrix] + Pi [cytosol] + ADP [cytosol]
Catalysed by: ABCD1-3 dimers [peroxisomal membrane], long-chain fatty acid transmembrane transporter activity (EC 7.6.2.4)
Where:
  LCFA(-) = long-chain fatty acid anion
  LCFA = long-chain fatty acid anion
References, PMID: 8507690, 15209530, 11248239, 10777694, 12176987, 8411712
Follows, from another pathway: FAR1 reduces PalmCoA to HXOL; FAR2 reduces PalmCoA to HXOL
Leads on, in another pathway, to: 1-palmitoylglycerone phosphate + hexadecanol => O-hexadecylglycerone phosphate + palmitate

6. ABCA3 transports PC, PG from ER membrane to lamellar body
Equation: PC, PG [endoplasmic reticulum membrane] + ATP [cytosol] + H2O [cytosol] → Pi [cytosol] + PC, PG [lamellar body] + ADP [cytosol]
Catalysed by: abca3b [lamellar body membrane], lipid carrier activity
Where:
  PC, PG = any of PC, PG
  PC = 1,2-diacyl-sn-glycero-3-phosphocholine
  PG = 1,2-diacyl-sn-glycero-3-phospho-(1'-sn-glycerol)(1-)
References, PMID: 8706931, 15044640, 11718719

Genes (8): abca3b, abca5, abcd1, abcd3a, abcg1, abcg4a, pex19, pex3

These steps make up the pathway: ABC transporters in lipid homeostasis
Reactome R-DRE-1369062; GO: lipid transport (GO:0006869)

Part of: ABC-family protein mediated transport

References, PMID: 21039332, 21352852, 22366764, 11048892, 11229879